Organism: Oropetium thomaeum
Source: MapMan bin assignment (PLAZA 5.0)

Reverse transcriptase protein component TERT (1):
Ot_Chr10_g24090

Associated component POT (1):
Ot_Chr6_g22732

Associated TERT:POT-interacting component ARM (1):
Ot_Chr1_g04293

MapMan bin: Cell cycle organisation > DNA replication > telomere replication > telomerase ribonucleoprotein complex
Identifier: 13.2.5.1
Parent bin: Cell cycle organisation > DNA replication > telomere replication
Child terms with annotated genes: Cell cycle organisation > DNA replication > telomere replication > telomerase ribonucleoprotein complex > reverse transcriptase protein component TERT (1); Cell cycle organisation > DNA replication > telomere replication > telomerase ribonucleoprotein complex > associated component POT (1); Cell cycle organisation > DNA replication > telomere replication > telomerase ribonucleoprotein complex > associated TERT:POT-interacting component ARM (1)
